# DNA damage response > nucleotide excision repair (NER) > multi-functional TFIIh complex

Organism: Vaccinium macrocarpon
Source: MapMan bin assignment (PLAZA 5.0)

DNA damage response > nucleotide excision repair (NER) > multi-functional TFIIh complex > CAK kinase module (6):
- vmacro04578
- vmacro06054
- vmacro13053
- vmacro13054
- vmacro17520
- vmacro23486

DNA damage response > nucleotide excision repair (NER) > multi-functional TFIIh complex > core module (8):
- vmacro00825
- vmacro02566
- vmacro03179
- vmacro09609
- vmacro11393
- vmacro14329
- vmacro15900
- vmacro22299

Identifier: 14.6.3
Parent bin: DNA damage response > nucleotide excision repair (NER)
Child terms with annotated genes: DNA damage response > nucleotide excision repair (NER) > multi-functional TFIIh complex > CAK kinase module (6); DNA damage response > nucleotide excision repair (NER) > multi-functional TFIIh complex > core module (8)
